Pathway: Peptidoglycan biosynthesis - Myxococcus virescens
KEGG pathway mvh00550
Organism: Myxococcus virescens (Prokaryotes > Bacteria > Myxococcota > Myxococcus)
Projected from a reference pathway through KEGG orthologs, so not all of it need apply to this organism.
Only part of this genome's gene assignments is listed here.
Class: Metabolism > Glycan biosynthesis and metabolism

Peptidoglycan is a macromolecule made of long aminosugar strands cross-linked by short peptides. It forms the cell wall in bacteria surrounding the cytoplasmic membrane. The glycan strands are typically comprised of repeating N-acetylglucosamine (GlcNAc) and N-acetylmuramic acid (MurNAc) disaccharides. Each MurNAc is linked to a peptide of three to five amino acid residues. Disaccharide subunits are first assembled on the cytoplasmic side of the bacterial membrane on a polyisoprenoid anchor (lipid I and II). Polymerization of disaccharide subunits by transglycosylases and cross-linking of glycan strands by transpeptidases occur on the other side of the membrane. Bacterial cell wall biosynthesis inhibitors form a major class of antibiotics.

Reactions:
  UDP-N-acetyl-alpha-D-glucosamine => UDP-N-acetyl-3-(1-carboxyvinyl)-D-glucosamine. Phosphoenolpyruvate + UDP-N-acetyl-alpha-D-glucosamine <=> UDP-N-acetyl-3-(1-carboxyvinyl)-D-glucosamine + Orthophosphate (R00660, EC 2.5.1.7). Catalysed by UDP-N-acetylglucosamine 1-carboxyvinyltransferase: murA (ACN6A1_12125).
  UDP-N-acetylmuramoyl-L-alanine => UDP-N-acetylmuramoyl-L-alanyl-D-glutamate. ATP + UDP-N-acetylmuramoyl-L-alanine + D-Glutamate <=> ADP + Orthophosphate + UDP-N-acetylmuramoyl-L-alanyl-D-glutamate (R02783, EC 6.3.2.9). Catalysed by UDP-N-acetylmuramoylalanine--D-glutamate ligase: murD (ACN6A1_08840).
  UDPMurNAc(oyl-L-Ala-D-gamma-Glu-L-Lys-D-Ala-D-Ala) + di-trans,poly-cis-Undecaprenyl phosphate => MurAc(oyl-L-Ala-D-gamma-Glu-L-Lys-D-Ala-D-Ala)-diphospho-undecaprenol. UDPMurNAc(oyl-L-Ala-D-gamma-Glu-L-Lys-D-Ala-D-Ala) + di-trans,poly-cis-Undecaprenyl phosphate <=> UMP + MurAc(oyl-L-Ala-D-gamma-Glu-L-Lys-D-Ala-D-Ala)-diphospho-undecaprenol (R05629, EC 2.7.8.13). Catalysed by phospho-N-acetylmuramoyl-pentapeptide-transferase: mraY (ACN6A1_08835).
  MurAc(oyl-L-Ala-D-gamma-Glu-L-Lys-D-Ala-D-Ala)-diphospho-undecaprenol => Undecaprenyl-diphospho-N-acetylmuramoyl-(N-acetylglucosamine)-L-alanyl-gamma-D-glutamyl-L-lysyl-D-alanyl-D-alanine. MurAc(oyl-L-Ala-D-gamma-Glu-L-Lys-D-Ala-D-Ala)-diphospho-undecaprenol + UDP-N-acetyl-alpha-D-glucosamine <=> Undecaprenyl-diphospho-N-acetylmuramoyl-(N-acetylglucosamine)-L-alanyl-gamma-D-glutamyl-L-lysyl-D-alanyl-D-alanine + UDP (R05662, EC 2.4.1.227). Catalysed by UDP-N-acetylglucosamine--N-acetylmuramyl-(pentapeptide) pyrophosphoryl-undecaprenol N-acetylglucosamine transferase: murG (ACN6A1_08850).
  UDP-N-acetylmuramoyl-L-alanyl-D-glutamyl-6-carboxy-L-lysyl-D-alanyl-D-alanine + di-trans,poly-cis-Undecaprenyl phosphate => Undecaprenyl-diphospho-N-acetylmuramoyl-L-alanyl-D-glutamyl-meso-2,6-diaminopimeloyl-D-alanyl-D-alanine. UDP-N-acetylmuramoyl-L-alanyl-D-glutamyl-6-carboxy-L-lysyl-D-alanyl-D-alanine + di-trans,poly-cis-Undecaprenyl phosphate <=> UMP + Undecaprenyl-diphospho-N-acetylmuramoyl-L-alanyl-D-glutamyl-meso-2,6-diaminopimeloyl-D-alanyl-D-alanine (R05630, EC 2.7.8.13). Catalysed by phospho-N-acetylmuramoyl-pentapeptide-transferase: mraY.
  Undecaprenyl-diphospho-N-acetylmuramoyl-L-alanyl-D-glutamyl-meso-2,6-diaminopimeloyl-D-alanyl-D-alanine => Undecaprenyl-diphospho-N-acetylmuramoyl-(N-acetylglucosamine)-L-alanyl-D-glutamyl-meso-2,6-diaminopimeloyl-D-alanyl-D-alanine. Undecaprenyl-diphospho-N-acetylmuramoyl-L-alanyl-D-glutamyl-meso-2,6-diaminopimeloyl-D-alanyl-D-alanine + UDP-N-acetyl-alpha-D-glucosamine <=> Undecaprenyl-diphospho-N-acetylmuramoyl-(N-acetylglucosamine)-L-alanyl-D-glutamyl-meso-2,6-diaminopimeloyl-D-alanyl-D-alanine + UDP (R05032, EC 2.4.1.227). Catalysed by UDP-N-acetylglucosamine--N-acetylmuramyl-(pentapeptide) pyrophosphoryl-undecaprenol N-acetylglucosamine transferase: murG.

Other genes on the map:
  ftsW (ACN6A1_08845): peptidoglycan glycosyltransferase [K03588; EC 2.4.99.28]
  mtgA (ACN6A1_10235): peptidoglycan glycosyltransferase [K03814; EC 2.4.99.28]
  pbpC (ACN6A1_24315): penicillin-binding protein 1C [K05367; EC 2.4.99.28]
  mrdA (ACN6A1_23190): penicillin-binding protein 2 [K05515; EC 3.4.16.4]
  rodA (ACN6A1_23185): peptidoglycan glycosyltransferase [K05837; EC 2.4.99.28]
